Organism: Corallococcus aberystwythensis. Proteins placed by automatic annotation (unreviewed entries).

Member: aldose 1-epimerase (EC 5.1.3.3). Genes: D7W81_37885 (A0A3A8PE50)
  alpha-D-glucose = beta-D-glucose [RHEA:10264]

Pathway: hexose metabolism (carbohydrate metabolism) in Corallococcus aberystwythensis.
